Fatty acid metabolism in Hippolais icterina

Class: Lipid metabolism. Proteins placed by automatic annotation (unreviewed entries).

Member: palmitoyl-CoA hydrolase (EC 3.1.2.2). Genes: Acot11 (HIPICT_R11696, A0A7L2LC16)
  hexadecanoyl-CoA + H2O = hexadecanoate + CoA + H(+) [RHEA:16645]
  tetradecanoyl-CoA + H2O = tetradecanoate + CoA + H(+) [RHEA:40119]
  dodecanoyl-CoA + H2O = dodecanoate + CoA + H(+) [RHEA:30135]
  butanoyl-CoA + H2O = butanoate + CoA + H(+) [RHEA:40111]
Other members. Genes: Tmem189 (HIPICT_R10730, A0A7L2M7Y7)
